L-leucine biosynthesis in Photobacterium swingsii

Class: Amino-acid biosynthesis. Proteins placed by automatic annotation (unreviewed entries).

Sub-pathway: L-leucine from 3-methyl-2-oxobutanoate
Step 1 of 4: 2-isopropylmalate synthase (EC 2.3.3.13). Genes: leuA (C9I94_20085, A0A0J8V9N2)
  3-methyl-2-oxobutanoate + acetyl-CoA + H2O = (2S)-2-isopropylmalate + CoA + H(+) [RHEA:21524]
Step 2 of 4: 3-isopropylmalate dehydratase (EC 4.2.1.33). Genes: leuD (C9I94_20070, A0A0J8VBL7), leuC (C9I94_20075, A0A2T3P1V6)
  (2R,3S)-3-isopropylmalate = (2S)-2-isopropylmalate [RHEA:32287]
Step 3 of 4: 3-isopropylmalate dehydrogenase (EC 1.1.1.85). Genes: leuB (C9I94_20080, A0A2T3P1W2)
  (2R,3S)-3-isopropylmalate + NAD(+) = 4-methyl-2-oxopentanoate + CO2 + NADH [RHEA:32271]
Step 4 of 4: branched-chain-amino-acid transaminase (EC 2.6.1.42). Genes: ilvE (C9I94_22850, A0A0J8V843)
  L-isoleucine + 2-oxoglutarate = (S)-3-methyl-2-oxopentanoate + L-glutamate [RHEA:24801]
  L-valine + 2-oxoglutarate = 3-methyl-2-oxobutanoate + L-glutamate [RHEA:24813]
  L-leucine + 2-oxoglutarate = 4-methyl-2-oxopentanoate + L-glutamate [RHEA:18321]
